Pathway: Phagosome - Photinus pyralis (common eastern firefly)
KEGG pathway ppyr04145
Organism: Photinus pyralis (common eastern firefly) (Eukaryotes > Animals > Insects > Coleoptera)
Derived from the reference map by orthology, which does not show that the pathway is active here.
Class: Cellular Processes > Transport and catabolism

Phagocytosis is the process of taking in relatively large particles by a cell, and is a central mechanism in the tissue remodeling, inflammation, and defense against infectious agents. A phagosome is formed when the specific receptors on the phagocyte surface recognize ligands on the particle surface. After formation, nascent phagosomes progressively acquire digestive characteristics. This maturation of phagosomes involves regulated interaction with the other membrane organelles, including recycling endosomes, late endosomes and lysosomes. The fusion of phagosomes and lysosomes releases toxic products that kill most bacteria and degrade them into fragments. However, some bacteria have strategies to escape the bactericidal mechanisms associated with phagocytosis and survive within host phagocytes.

[Interactions and regulation (reference wiring, genes placed by orthology)]
* Rab5 binds Pi3K59F.
* The complex of Dhc64C/btv/Dlic + Rab7 binds 116167725 [TUBA].

[Genes]
* Pi3K59F (116163678): phosphatidylinositol 3-kinase catalytic subunit type 3 isoform X1 [K00914; EC 2.7.1.137]
* 116173420: putative 1-phosphatidylinositol 3-phosphate 5-kinase [K00921; EC 2.7.1.150]
* 116174170: putative 1-phosphatidylinositol 3-phosphate 5-kinase [K00921; EC 2.7.1.150]
* Pi3K92E (116175889): phosphatidylinositol 4,5-bisphosphate 3-kinase catalytic subunit delta isoform [K00922; EC 2.7.1.153]
* 116162148: alkaline phosphatase 4-like [K01077; EC 3.1.3.1]
* 116177777: membrane-bound alkaline phosphatase-like [K01077; EC 3.1.3.1]
* 116179331: membrane-bound alkaline phosphatase-like [K01077; EC 3.1.3.1]
* 116178927: cathepsin G [K01319; EC 3.4.21.20]
* 116181007: cathepsin B [K01363; EC 3.4.22.1]
* 116166517: lysosomal aspartic protease-like [K01379; EC 3.4.23.5]
* 116167297: lysosomal aspartic protease-like [K01379; EC 3.4.23.5]
* 116177138: lysosomal aspartic protease-like [K01379; EC 3.4.23.5]
* 116161788: dynamin isoform X1 [K01528; EC 3.6.5.5]
* VhaSFD (116178385): V-type H+-transporting ATPase subunit H [K02144]
* Vha68-2 (116168190): V-type H+-transporting ATPase subunit A [K02145; EC 7.1.2.2]
* VhaAC39-1 (116170586): V-type H+-transporting ATPase subunit d [K02146]
* Vha55 (116171004): V-type H+-transporting ATPase subunit B [K02147]
* 116169069: V-type proton ATPase subunit C-like isoform X1 [K02148]
* Vha44 (116172569): V-type proton ATPase subunit C isoform X1 [K02148]
* Vha26 (116173804): V-type H+-transporting ATPase subunit E [K02150]
* Vha14-1 (116165951): V-type H+-transporting ATPase subunit F [K02151]
* 116163517: V-type H+-transporting ATPase subunit e [K02153]
* 116166625: V-type proton ATPase 116 kDa subunit a-like isoform X1 [K02154]
* 116166726: V-type proton ATPase 116 kDa subunit a-like isoform X1 [K02154]
* 116167299: V-type proton ATPase 116 kDa subunit a-like isoform X1 [K02154]
* 116164709: V-type H+-transporting ATPase 16kDa proteolipid subunit [K02155]
* Pi3K21B (116166071): phosphatidylinositol 3-kinase regulatory subunit alpha [K02649]
* 116165370: V-type proton ATPase 21 kDa proteolipid subunit-like [K03661]
* VhaAC45 (116165651): V-type H+-transporting ATPase S1 subunit [K03662]
* 116166568: ras-related C3 botulinum toxin substrate 1-like [K04392]
* 116172802: ras-like GTP-binding protein RhoL isoform X1 [K04392]
* 116174395: ras-like GTP-binding protein RhoL isoform X1 [K04392]
* Rac1 (116177981): ras-related protein Rac1 [K04392]
* DCTN1-p150 (116175616): dynactin subunit 1 isoform X1 [K04648]
* 116170336: cartilage oligomeric matrix protein-like [K04659]
* 116170341: thrombospondin-3a-like [K04659]
* 116171180: cartilage oligomeric matrix protein-like [K04659]
* 116172390: integrin beta-PS-like isoform X1 [K05719]
* mys (116176833): integrin beta-PS isoform X1 [K05719]
* 116176358: CD63 antigen-like [K06497]
* 116171346: lysosome-associated membrane glycoprotein 1-like [K06528]
* 116167725: tubulin alpha-1 chain-like [K07374]
* Rab27 (116182366): ras-related protein Rab-27A isoform X1 [K07885]
* Rab5 (116171384): ras-related protein Rab-5B [K07888]
* Rab7 (116161032): ras-related protein Rab-7a [K07897; EC 3.6.5.2]
* 116168170: calnexin-like [K08054]
* 116175951: calreticulin [K08057]
* 116176590: phosphoinositide 3-kinase regulatory subunit 4-like isoform X1 [K08333; EC 2.7.11.1]
* Vps15 (116178084): phosphoinositide 3-kinase regulatory subunit 4 isoform X1 [K08333; EC 2.7.11.1]
* 116165105: beclin-1-like protein [K08334]
* Atg12 (116168144): autophagy protein 12-like [K08336]
* 116166953: ubiquitin-like modifier-activating enzyme ATG7 [K08337]
* 116176671: ubiquitin-like modifier-activating enzyme ATG7 [K08337]
* 116182002: ubiquitin-like modifier-activating enzyme ATG7 [K08337]
* Atg5 (116163550): autophagy protein 5 [K08339]
* 116161095: gamma-aminobutyric acid receptor-associated protein [K08341]
* 116166279: cysteine protease ATG4D isoform X1 [K08342; EC 3.4.22.-]
* 116172357: cysteine protease ATG4A [K08342; EC 3.4.22.-]
* Atg3 (116170428): ubiquitin-like-conjugating enzyme ATG3 [K08343]
* 116166692: syntaxin-18 [K08492]
* Vamp7 (116170005): vesicle-associated membrane protein 7 isoform X1 [K08515]
* Sec22 (116163379): vesicle-trafficking protein SEC22b-B [K08517]
* Dhc64C (116158767): dynein cytoplasmic 1 heavy chain [K10413]
* btv (116166451): dynein cytoplasmic 2 heavy chain [K10414]
* Dlic (116170971): LOW QUALITY PROTEIN: cytoplasmic dynein 1 light intermediate chain 2 [K10416]
* 116161714: dynein light chain LC8-type [K10418]
* 116173442: dynein light chain Tctex-type 1/3 [K10420]
* DCTN2-p50 (116175835): dynactin 2 [K10424]
* 116171168: dynactin 3 [K10425]
* DCTN5-p25 (116169461): dynactin 5 [K10427]
* DCTN6-p27 (116160244): dynactin 6 [K10428]
* 116161520: microtubule-associated proteins 1A/1B light chain 3C-like [K10435]
* 116178590: microtubule-associated proteins 1A/1B light chain 3C-like [K10435]
* 116176417: protein transport protein Sec61 subunit alpha [K10956]
* 116176568: protein transport protein Sec61 subunit alpha [K10956]
* 116165522: aminopeptidase N-like [K11140; EC 3.4.11.2]
* 116166437: aminopeptidase N-like [K11140; EC 3.4.11.2]
* 116166438: aminopeptidase N-like [K11140; EC 3.4.11.2]
* 116166665: aminopeptidase N-like [K11140; EC 3.4.11.2]
* 116166668: aminopeptidase N-like [K11140; EC 3.4.11.2]
* 116166699: aminopeptidase N-like [K11140; EC 3.4.11.2]
* superdeath (116166743): aminopeptidase N [K11140; EC 3.4.11.2]
* 116166812: aminopeptidase N-like isoform X1 [K11140; EC 3.4.11.2]
* 116166933: aminopeptidase N-like [K11140; EC 3.4.11.2]
* 116167322: aminopeptidase N-like [K11140; EC 3.4.11.2]
* 116167387: aminopeptidase N-like [K11140; EC 3.4.11.2]
* 116167454: aminopeptidase N-like [K11140; EC 3.4.11.2]
* 116167488: thyrotropin-releasing hormone-degrading ectoenzyme-like [K11140; EC 3.4.11.2]
* 116167489: thyrotropin-releasing hormone-degrading ectoenzyme-like [K11140; EC 3.4.11.2]
* 116168598: aminopeptidase N-like [K11140; EC 3.4.11.2]
* 116168837: aminopeptidase N-like [K11140; EC 3.4.11.2]
* 116168838: aminopeptidase N-like [K11140; EC 3.4.11.2]
* 116174227: aminopeptidase N-like [K11140; EC 3.4.11.2]
* 116174586: aminopeptidase N-like [K11140; EC 3.4.11.2]
* 116178575: aminopeptidase N-like [K11140; EC 3.4.11.2]
* 116178723: aminopeptidase N-like [K11140; EC 3.4.11.2]
* 116179485: aminopeptidase N-like [K11140; EC 3.4.11.2]
* Hrs (116178644): hepatocyte growth factor-regulated tyrosine kinase substrate isoform X1 [K12182]
* 116162043: synaptobrevin-1 isoform X1 [K13504]
* 116162563: synaptobrevin-1-like [K13504]
* 116172175: syntaxin-12 [K13813]
* 116167693: scavenger receptor class B member 1-like [K13885]
* 116182154: lysozyme C [K13915; EC 3.2.1.17]
* Arp1 (116166855): centractin [K16575]
* Arp10 (116169440): actin-related protein 10 [K16576]
* 116167071: autophagy-related protein 16-1-like [K17890]
* Rubicon (116171252): run domain Beclin-1-interacting and cysteine-rich domain-containing protein isoform X1 [K19330]
* 116175609: rab5 GDP/GTP exchange factor-like isoform X1 [K20131]
* 116165702: oxysterol-binding protein-related protein 2 [K20174]
* Vps11 (116179620): vacuolar protein sorting-associated protein 11 homolog [K20179]
* Vps16A (116163399): vacuolar protein sorting-associated protein 16 homolog [K20180]
* 116164067: uncharacterized protein LOC116164067 [K20180]
* dor (116175180): vacuolar protein sorting-associated protein 18 homolog [K20181]
* car (116161339): vacuolar protein sorting-associated protein 33A [K20182]
* Vps39 (116167839): vam6/Vps39-like protein [K20183]
* lt (116162239): vacuolar protein sorting-associated protein 41 homolog [K20184]
* Mon1 (116159682): vacuolar fusion protein MON1 homolog A [K20195]
* Uvrag (116163760): UV radiation resistance-associated gene protein [K21249]
* 116180918: vacuolar fusion protein CCZ1 homolog isoform X1 [K27045]
